# LOC106293206 targets

Organism: Brassica oleracea
Source: PlantRegMap
Method: promoter motif matches that lie in conserved elements or pass the FunTFBS conservation filter

Targets with a functional binding site (FunTFBS) (52):
LOC106292261, LOC106292975, LOC106293382, LOC106295454, LOC106296616, LOC106296880, LOC106297462, LOC106297532, LOC106298775, LOC106299080, LOC106302209, LOC106302702, LOC106302901, LOC106302952, LOC106303824, LOC106306634, LOC106306740, LOC106307445, LOC106308243, LOC106310468, LOC106310897, LOC106316605, LOC106316725, LOC106317225, LOC106318571,
LOC106318624, LOC106321222, LOC106323021, LOC106324638, LOC106325752, LOC106326457, LOC106328224, LOC106328677, LOC106331401, LOC106332387, LOC106333098, LOC106334934, LOC106334992, LOC106335290, LOC106335806, LOC106336197, LOC106337734, LOC106338518, LOC106339164, LOC106339683, LOC106342675, LOC106343122, LOC106343828, LOC106344059, LOC106344440,
LOC106344608, LOC106344629

Targets with a motif in a conserved element (459):
LOC106317212, LOC106343376, LOC106339323, LOC106329140, LOC106324861, LOC106298821, LOC106298710, LOC106335482, LOC106330858, LOC106323767, LOC106319923, LOC106297122, LOC106334719, LOC106313298, LOC106331291, LOC106334605, LOC106324913, LOC106336655, LOC106341501, LOC106318967, LOC106339984, LOC106296959, LOC106307724, LOC106299247, LOC106309907,
LOC106340789, LOC106331517, LOC106323693, LOC106304241, LOC106322647, LOC106318617, LOC106312000, LOC106312203, LOC106307918, LOC106293184, LOC106318174, LOC106331861, LOC106337683, LOC106343460, LOC106311913, LOC106324748, LOC106311847, LOC106295971, nad4, LOC106301862, LOC106344738, LOC106319945, LOC106311728, LOC106316094, LOC106332404,
LOC106294970, LOC106323237, LOC106308778, LOC106335339, LOC106326775, LOC106334141, LOC106297983, LOC106330052, LOC106308183, LOC106322529, LOC106311471, LOC106312289, LOC106327174, LOC106295644, LOC106337259, LOC106292458, LOC106312200, LOC106325511, LOC106317128, LOC106312998, LOC106305629, LOC106311404, LOC106295897, LOC106309974, LOC106298669,
LOC106330880, LOC106333665, LOC106344957, LOC106318482, LOC106299701, LOC106342153, LOC106304318, LOC106292489, LOC106299639, LOC106305424, LOC106301223, LOC106294272, LOC106317256, LOC106296387, LOC106318663, LOC106311562, LOC106328725, TRNAT-CGU, LOC106305681, LOC106312816, LOC106344294, LOC106332515, LOC106301458, LOC106311580, LOC106318526,
LOC106309639, LOC106316651, LOC106340880, LOC106296556, LOC106315542, LOC106304471, LOC106305122, LOC106296559, LOC106310110, LOC106340202, LOC106339133, LOC106299416, LOC106296993, LOC106307753, LOC106309796, LOC106333809, LOC106344219, LOC106328118, LOC106332646, LOC106312826, LOC106306629, LOC106295628, LOC106333815, LOC106342552, LOC106309660,
LOC106327792, LOC106335391, LOC106320465, LOC106293135, LOC106312902, LOC106310986, LOC106306931, LOC106333675, LOC106320798, LOC106339283, LOC106309730, LOC106301643, LOC106295904, LOC106332909, LOC106333961, LOC106343201, LOC106318643, LOC106303093, LOC106318690, LOC106317288, LOC106325785, LOC106341343, LOC106298478, LOC106324646, LOC106325202,
LOC106330422, TRNAR-UCU, LOC106308619, LOC106313783, TRNAL-CAG, LOC106296677, LOC106336562, LOC106311474, LOC106325841, LOC106342078, LOC106335857, LOC106315381, LOC106327947, LOC106337129, LOC106303306, LOC106335765, LOC106327292, LOC106315012, LOC106315287, LOC106341543, LOC106332527, LOC106344127, LOC106298429, LOC106313163, LOC106300189,
LOC106309277, LOC106299489, LOC106338651, LOC106295042, LOC106312561, LOC106295683, LOC106302175, LOC106328856, LOC106313287, LOC106316894, LOC106337475, LOC106322604, LOC106323458, TRNAA-AGC, LOC106303522, LOC106304543, LOC106342166, LOC106293283, LOC106317494, LOC106317385, LOC106301466, LOC106292336, LOC106338956, TRNAG-GCC, LOC106332103,
LOC106343054, LOC106296904, LOC106304611, LOC106336091, LOC106313404, LOC106301260, LOC106333164, LOC106304049, LOC106337517, LOC106318873, LOC106320488, LOC106325556, LOC106317211, LOC106323909, LOC106298853, LOC106341901, LOC106310411, LOC106307010, LOC106306842, TRNAV-CAC, LOC106309514, LOC106320731, LOC106295266, LOC106304306, LOC106300750,
LOC106342588, LOC106305825, LOC106307570, LOC106298320, LOC106334695, LOC106341990, LOC106314943, LOC106335159, LOC106327781, LOC106293907, LOC106327034, LOC106338211, LOC106337636, LOC106317900, LOC106300132, LOC106304025, LOC106307776, LOC106316248, LOC106293395, LOC106329960, LOC106312660, LOC106334147, LOC106332689, LOC106312759, LOC106317374,
LOC106331152, orf119, LOC106296037, LOC106309339, LOC106292827, LOC106300736, LOC106303385, LOC106324659, LOC106332734, LOC106321354, LOC106337253, LOC106331814, LOC106331641, LOC106298956, LOC106344093, LOC106329787, LOC106326735, LOC106318517, LOC106298408, LOC106292425, LOC106339707, LOC106327021, LOC106297023, LOC106322767, LOC106312413,
LOC106323625, LOC106300824, LOC106295292, TRNAA-UGC, LOC106339834, LOC106336334, LOC106304599, LOC106292651, LOC106292545, LOC106308072, TRNAY-GUA, TRNAW-CCA, LOC106304140, LOC106306799, LOC106312814, LOC106311605, LOC106323541, LOC106329542, LOC106292482, LOC106297747, LOC106326469, LOC106324869, LOC106307457, LOC106295975, LOC106301099,
LOC106331149, LOC106297003, LOC106308448, LOC106326093, LOC106324957, LOC106300704, LOC106300118, LOC106308025, LOC106342003, TRNAK-UUU, LOC106329137, LOC106317230, LOC106313426, LOC106340294, LOC106343980, LOC106327351, LOC106305794, LOC106336774, LOC106342862, LOC106317205, LOC106326342, LOC106312093, LOC106302644, TRNAT-UGU, LOC106322934,
LOC106328660, LOC106324713, LOC106334303, LOC106327266, LOC106335878, LOC106307578, LOC106305930, LOC106324844, LOC106328032, LOC106334694, LOC106327365, LOC106295796, LOC106318349, LOC106326694, LOC106340235, LOC106333839, LOC106307501, LOC106341771, LOC106295771, LOC106297395, LOC106328146, LOC106293172, LOC106340436, LOC106323778, LOC106340467,
LOC106336939, LOC106319389, LOC106343078, LOC106307060, LOC106300091, LOC106312831, LOC106302300, LOC106312114, LOC106313316, LOC106312396, LOC106293133, LOC106324636, LOC106324088, LOC106300076, LOC106335953, LOC106311881, LOC106295027, LOC106310579, LOC106342892, LOC106331694, LOC106328887, LOC106327344, LOC106295326, LOC106310723, LOC106317010,
LOC106344001, LOC106343010, trnI, LOC106326014, LOC106293691, LOC106307059, LOC106312242, LOC106315898, LOC106332422, LOC106337101, LOC106295656, LOC106334131, LOC106327206, LOC106323157, LOC106324822, LOC106329940, LOC106316100, LOC106317384, LOC106330987, LOC106342018, LOC106334988, LOC106307186, LOC106312822, LOC106301731, LOC106327025,
LOC106330194, LOC106319456, LOC106315772, LOC106311488, LOC106332013, LOC106309987, LOC106307190, LOC106313144, LOC106327068, LOC106309330, LOC106295526, LOC106306102, LOC106298873, LOC106310739, LOC106340697, LOC106334546, LOC106335937, LOC106329065, LOC106308055, LOC106344949, LOC106302123, LOC106293670, LOC106311919, LOC106337056, LOC106326924,
LOC106342828, LOC106313979, LOC106316500, LOC106303952, LOC106329548, LOC106315799, LOC106319229, LOC106292681, LOC106292901, LOC106326083, LOC106316371, LOC106343493, LOC106327447, LOC106303948, LOC106325851, nad2, LOC106324888, LOC106307051, LOC106319781, LOC106340870, LOC106295107, LOC106300324, LOC106296842, LOC106328759, LOC106336452,
LOC106293271, LOC106314422, LOC106309227, LOC106325768, LOC106298458, LOC106294911, LOC106307328, LOC106342713, TRNAS-GGA

Product: myb-related protein 306
